One subsystem of EMBL GEMs Aneurinibacillus tyrosinisolvens LL 002, a genome-scale metabolic model of Aneurinibacillus tyrosinisolvens LL 002: 5 reactions and 1 gene.
The model file names no subsystems; reactions are grouped by the subsystem or pathway that their identifiers have in BiGG, VMH, KEGG or MetaCyc, so a group may be only a fragment of its pathway.

1. Stearoyl CoA desaturase  n C180CoA   n C181CoA, EC 1.14.19.1
   H+ + Nicotinamide adenine dinucleotide phosphate - reduced + O2 + Stearoyl-CoA (n-C18:0CoA) => 2 H2O + Nicotinamide adenine dinucleotide phosphate + Octadecenoyl-CoA (n-C18:1CoA)  (cytosol)
   Genes: WP_047154966.1

2. PLIPA1E160, EC 3.1.1.32
   H2O + Phosphatidylethanolamine (dihexadecanoyl, n-C16:0) => 2-Acyl-sn-glycero-3-phosphoethanolamine (n-C16:0) + H+ + Hexadecanoate (n-C16:0)  (cytosol)

3. PLIPA1E180, EC 3.1.1.32
   H2O + Phosphatidylethanolamine (dioctadecanoyl, n-C18:0) => 2-Acyl-sn-glycero-3-phosphoethanolamine (n-C18:0) + H+ + Octadecanoate (n-C18:0)  (cytosol)

4. Fatty acid oxidation (octadecanoate)
   ATP + 9 Coenzyme A + 8 Flavin adenine dinucleotide oxidized + 8 H2O + 8 Nicotinamide adenine dinucleotide + Octadecanoate (n-C18:0) => 9 Acetyl-CoA + AMP + 8 Flavin adenine dinucleotide reduced + 8 H+ + 8 Nicotinamide adenine dinucleotide - reduced + Diphosphate  (cytosol)

5. FAS200
   3 H+ + Malonyl-CoA + 2 Nicotinamide adenine dinucleotide phosphate - reduced + Octadecanoate (n-C18:0) => CO2 + Coenzyme A + H2O + 2 Nicotinamide adenine dinucleotide phosphate + Arachidic acid  (cytosol)

Subsystem: Fatty Acid Metabolism